MapMan bin: Solute transport > carrier-mediated transport > MOP superfamily > MATE family > metabolite transporter (DTX)
Species: Coffea canephora
Database: MapMan bin assignment (PLAZA 5.0)
Identifier: 24.2.4.1.1
Parent bin: Solute transport > carrier-mediated transport > MOP superfamily > MATE family

Genes assigned to this bin (60):
- Cc00_g02170
- Cc00_g02830
- Cc00_g07510
- Cc00_g20790
- Cc00_g20800
- Cc00_g21750
- Cc00_g30030
- Cc02_g02550
- Cc02_g03390
- Cc02_g17930
- Cc02_g17940
- Cc02_g17950
- Cc02_g28220
- Cc02_g28230
- Cc02_g38250
- Cc03_g01620
- Cc04_g06710
- Cc05_g00390
- Cc05_g00440
- Cc05_g00460
- Cc05_g00500
- Cc05_g04730
- Cc05_g04780
- Cc05_g04790
- Cc05_g04800
- Cc05_g11890
- Cc06_g00460
- Cc06_g10550
- Cc06_g13530
- Cc06_g13540
- Cc06_g14650
- Cc06_g17250
- Cc07_g05950
- Cc07_g06530
- Cc07_g08450
- Cc07_g08460
- Cc07_g08470
- Cc07_g14380
- Cc07_g14390
- Cc07_g14400
- Cc07_g14410
- Cc07_g14420
- Cc08_g13450
- Cc08_g13990
- Cc09_g01770
- Cc09_g01780
- Cc10_g06510
- Cc10_g06520
- Cc10_g06540
- Cc10_g06550
- Cc11_g06110
- Cc11_g06160
- Cc11_g09210
- Cc11_g09220
- Cc11_g09230
- Cc11_g09240
- Cc11_g09250
- Cc11_g15660
- Cc11_g15670
- Cc11_g15680
